Urate degradation in Mesembrinibis cayennensis

Class: Purine metabolism. Proteins placed by automatic annotation (unreviewed entries).

Sub-pathway: (S)-allantoin from urate
Step 1 of 3: factor independent urate hydroxylase (EC 1.7.3.3). Genes: Uox (MESCAY_R03141, A0A7L0PLR2)
  urate + O2 + H2O = 5-hydroxyisourate + H2O2 [RHEA:21368]
